GMP biosynthesis in Streptococcus milleri

Class: Purine metabolism. Proteins placed by automatic annotation (unreviewed entries).

Sub-pathway: GMP from XMP (L-Gln route)
Step 1 of 1: GMP synthase (glutamine-hydrolyzing) (EC 6.3.5.2). Genes: guaA (NCTC11063_00929, A0A380L3P0)
  XMP + L-glutamine + ATP + H2O = GMP + L-glutamate + AMP + diphosphate + 2 H(+) [RHEA:11680]
